Organism: Jannaschia pohangensis. Proteins placed by automatic annotation (unreviewed entries).

Sub-pathway: succinyl-CoA from propanoyl-CoA
Step 1 of 3: propionyl-CoA carboxylase (EC 6.4.1.3). Genes: SAMN04488095_1021 (A0A1I3IL78)
  propanoyl-CoA + hydrogencarbonate + ATP = (S)-methylmalonyl-CoA + ADP + phosphate + H(+) [RHEA:23720]

Pathway: propanoyl-CoA degradation (metabolic intermediate metabolism) in Jannaschia pohangensis.
